AGORA2 Raoultella ornithinolytica 10 5246: Methionine and cysteine metabolism
Organism: Raoultella ornithinolytica 10 5246
27 reactions and 37 genes.

- 2-Hydroxy-3-keto-5-methylthiopentenyl-1-phosphate → 2,3-diketo-5-methylthio-1-phosphopentane in the cytosol. 2-Hydroxy-3-keto-5-methylthiopentenyl-1-phosphate isomerase (EC 5.3.2.5), encoded by HMPREF9690_RS19770.
- 2,3-diketo-5-methylthio-1-phosphopentane + H2O → 1,2-Dihydroxy-5-(Methylthio)Pent-1-En-3-One + H+ + phosphate in the cytosol. Acireductone Synthase (Homo Sapiens), encoded by HMPREF9690_RS19770.
- 1,2-Dihydroxy-5-(Methylthio)Pent-1-En-3-One + O2 → 2-keto-4-methylthiobutyrate + Formate + H+ in the cytosol. Acireductone Dixoygenase 1 (Homo Sapiens), encoded by HMPREF9690_RS19775.
- 2-keto-4-methylthiobutyrate + L-glutamate → 2-Oxoglutarate + L-methionine in the cytosol. 2-keto-4-methylthiobutyrate transamination (EC 2.6.1.5, 2.6.1.57), encoded by HMPREF9690_RS19765.
- ATP + H2O + L-methionine → S-Adenosyl-L-methionine + phosphate + Diphosphate in the cytosol. Methionine Adenosyltransferase (EC 2.5.1.6), encoded by HMPREF9690_RS05935 or HMPREF9690_RS12215.
- 5 Methyltetrahydropteroyltri L glutamate + S-Adenosyl-L-homocysteine + H+ ⇌ S-Adenosyl-L-methionine + Tetrahydropteroyltri L glutamate in the cytosol. Methyltransferase (EC 2.1.1.-), encoded by HMPREF9690_RS16985 or HMPREF9690_RS01190.
- S-Adenosyl-L-methionine + L-homocysteine → S-Adenosyl-L-homocysteine + H+ + L-methionine in the cytosol. homocysteine S-methyltransferase (EC 2.1.1.10), encoded by 883121.3.876.peg.
- S-Adenosyl-L-homocysteine + H2O ⇌ Adenosine + L-homocysteine in the cytosol. Adenosylhomocysteinase (EC 3.3.1.1), encoded by HMPREF9690_RS10510.
- L-homocysteine + L-serine → L-cystathionine + H2O in the cytosol. Cystathionine Beta-Synthase (EC 4.2.1.22), encoded by 883121.3.3552_5.peg or 883121.3.3562_7.peg or 883121.3.4198_8.peg or 883121.3.988_7.peg.
- L-cystathionine + H2O → 2-Oxobutanoate + L-cysteine + Ammonium in the cytosol. Cystathionine G-Lyase (EC 4.4.1.1), encoded by HMPREF9690_RS05645.
- H2O + O-Succinyl-L-homoserine ⇌ 2-Oxobutanoate + H+ + Ammonium + Succinate in the cytosol. O-succinylhomoserine lyase (elimination), reversible (EC 4.2.99.9), encoded by HMPREF9690_RS01615.
- L-cysteine + O-Succinyl-L-homoserine ⇌ L-cystathionine + H+ + Succinate in the cytosol. O-succinylhomoserine lyase reversible (EC 4.2.99.9), encoded by HMPREF9690_RS01615.
- L-cystathionine + H2O → L-homocysteine + Ammonium + Pyruvate in the cytosol. cystathionine b-lyase (EC 4.4.1.8), encoded by 883121.3.4222_18.peg or 883121.3.481_18.peg.
- L-homocysteine + S-Methyl-L-methionine → H+ + 2 L-methionine in the cytosol. Homocysteine Methyltransferase (EC 2.1.1.10), encoded by HMPREF9690_RS21570.
- L-Methionine Sulfoxide + Reduced thioredoxin ⇌ H2O + L-methionine + Oxidized thioredoxin in the cytosol. L-methionine-S-oxide reductase, reversible (EC 1.8.4.13, 1.8.4.14), encoded by HMPREF9690_RS24200.
- O-Acetyl-L-serine + Reduced thioredoxin + thiosulfate(2-) ⇌ Acetate + L-cysteine + H+ + Sulfite + Oxidized thioredoxin in the cytosol. cysteine synthase (Thiosulfate) (EC 2.5.1.47), encoded by HMPREF9690_RS08780.
- L-cysteine + H2O → Hydrogen sulfide + Ammonium + Pyruvate in the cytosol. Cysteine Desulfhydrase (EC 4.4.1.1), encoded by HMPREF9690_RS05645 or (HMPREF9690_RS05530 or HMPREF9690_RS23510).
- O-Acetyl-L-serine + Hydrogen sulfide → Acetate + L-cysteine + H+ in the cytosol. cysteine synthase (EC 2.5.1.47), encoded by 883121.3.3552_5.peg or 883121.3.3562_7.peg or 883121.3.4198_8.peg or 883121.3.988_7.peg.
- O-Acetyl-L-homoserine + L-cysteine → Acetate + L-cystathionine + H+ in the cytosol. O-Acetyl-L-homoserine succinate-lyase (adding cysteine) (EC 2.5.1.48), encoded by 883121.3.5039.peg.
- 5-Methyltetrahydrofolate + L-homocysteine → H+ + L-methionine + 5,6,7,8-Tetrahydrofolate in the cytosol. Methionine Synthase (EC 2.1.1.13), encoded by 883121.3.41.peg.
- 5 Methyltetrahydropteroyltri L glutamate + L-homocysteine → L-methionine + Tetrahydropteroyltri L glutamate in the cytosol. 5 methyltetrahydropteroyltriglutamate homocysteine S methyltransferase (EC 2.1.1.14), encoded by 883121.3.1833_18.peg or 883121.3.2398_20.peg or 883121.3.5114_18.peg.
- S-Adenosyl-L-homocysteine + H2O ⇌ Adenine + S-Ribosyl-L-homocysteine in the cytosol. S-adenosylhomocysteine nucleosidase reversible (EC 3.2.2.9), encoded by HMPREF9690_RS22175 and HMPREF9690_RS22175.
- S-Ribosyl-L-homocysteine → 4,5-dihydroxy-2,3-pentanedione + L-homocysteine in the cytosol. S-ribosylhomocysteine cleavage enzyme (EC 4.4.1.21), encoded by HMPREF9690_RS07425.
- L-homoserine + Succinyl-CoA → CoA + O-Succinyl-L-homoserine in the cytosol. homoserine O-succinyltransferase (EC 2.3.1.46), encoded by 883121.3.34.peg.
- Phosphoadenosine phosphosulfate + Reduced thioredoxin → 2 H+ + adenosine 3,5-bismonophosphate(4-) + Sulfite + Oxidized thioredoxin in the cytosol. RE3009C, encoded by HMPREF9690_RS07005 and unknown gene.
- Acetyl-CoA + L-serine → O-Acetyl-L-serine + CoA in the cytosol. Serine acetyltransferase (EC 2.3.1.30), encoded by 883121.3.2292_4.peg or 883121.3.4771_1.peg or 883121.3.5303_4.peg.
- L-serine → Ammonium + Pyruvate in the cytosol. L-Serine Ammonia-Lyase Ec:4.3.1.17, encoded by (HMPREF9690_RS12115 or HMPREF9690_RS06875 or HMPREF9690_RS11755) and (HMPREF9690_RS11755 or HMPREF9690_RS06875 or HMPREF9690_RS12115).

Genes: HMPREF9690_RS16985, HMPREF9690_RS01190, HMPREF9690_RS10510, HMPREF9690_RS22175, HMPREF9690_RS05645, HMPREF9690_RS05530, HMPREF9690_RS23510, 883121.3.3552_5.peg, 883121.3.3562_7.peg, 883121.3.4198_8.peg, 883121.3.988_7.peg, HMPREF9690_RS08780, 883121.3.4222_18.peg, 883121.3.481_18.peg, HMPREF9690_RS19775, HMPREF9690_RS19770, 883121.3.876.peg, HMPREF9690_RS21570, 883121.3.34.peg, HMPREF9690_RS05935, HMPREF9690_RS12215, 883121.3.5039.peg, 883121.3.41.peg, HMPREF9690_RS24200, 883121.3.1833_18.peg, 883121.3.2398_20.peg, 883121.3.5114_18.peg, HMPREF9690_RS07005, HMPREF9690_RS07425, 883121.3.2292_4.peg, 883121.3.4771_1.peg, 883121.3.5303_4.peg, HMPREF9690_RS01615, HMPREF9690_RS19765, HMPREF9690_RS12115, HMPREF9690_RS06875, HMPREF9690_RS11755